L-lysine degradation via saccharopine pathway in Bordetella genomosp. 13

Class: Amino-acid degradation. Proteins placed by automatic annotation (unreviewed entries).

Sub-pathway: glutaryl-CoA from L-lysine
Step 6 of 6: dihydrolipoyllysine-residue succinyltransferase (EC 2.3.1.61). Genes: CAL15_16255 (A0A1W6ZEN6)
  N(6)-[(R)-dihydrolipoyl]-L-lysyl-[protein] + succinyl-CoA = N(6)-[(R)-S(8)-succinyldihydrolipoyl]-L-lysyl-[protein] + CoA [RHEA:15213]
